Isopentenyl diphosphate biosynthesis via DXP pathway in Eggerthia catenaformis OT 569 = DSM 20559

Class: Isoprenoid biosynthesis. Proteins placed by automatic annotation (unreviewed entries).

Sub-pathway: isopentenyl diphosphate from 1-deoxy-D-xylulose 5-phosphate
Step 1 of 6: 1-deoxy-D-xylulose-5-phosphate reductoisomerase (EC 1.1.1.267). Genes: dxr (HMPREF9943_01425, M2PL58)
  2-C-methyl-D-erythritol 4-phosphate + NADP(+) = 1-deoxy-D-xylulose 5-phosphate + NADPH + H(+) [RHEA:13717]
Step 2 of 6: 2-C-methyl-D-erythritol 4-phosphate cytidylyltransferase (EC 2.7.7.60). Genes: HMPREF9943_01829 (M2P6I3)
  2-C-methyl-D-erythritol 4-phosphate + CTP + H(+) = 4-CDP-2-C-methyl-D-erythritol + diphosphate [RHEA:13429]
Step 3 of 6: 4-(cytidine 5'-diphospho)-2-C-methyl-D-erythritol kinase (EC 2.7.1.148). Genes: ispE (HMPREF9943_00154, M2NH65)
  4-CDP-2-C-methyl-D-erythritol + ATP = 4-CDP-2-C-methyl-D-erythritol 2-phosphate + ADP + H(+) [RHEA:18437]
Step 4 of 6: 2-C-methyl-D-erythritol 2,4-cyclodiphosphate synthase (EC 4.6.1.12). Genes: ispF (HMPREF9943_00113, M2Q646)
  4-CDP-2-C-methyl-D-erythritol 2-phosphate = 2-C-methyl-D-erythritol 2,4-cyclic diphosphate + CMP [RHEA:23864]
Step 5 of 6: (E)-4-hydroxy-3-methylbut-2-enyl-diphosphate synthase (flavodoxin) (EC 1.17.7.3). Genes: ispG (HMPREF9943_01205, M2Q322)
  (2E)-4-hydroxy-3-methylbut-2-enyl diphosphate + oxidized [flavodoxin] + H2O + 2 H(+) = 2-C-methyl-D-erythritol 2,4-cyclic diphosphate + reduced [flavodoxin] [RHEA:43604]
Step 6 of 6: 4-hydroxy-3-methylbut-2-enyl diphosphate reductase (EC 1.17.7.4). Genes: ispH (HMPREF9943_01193, M2PM52)
  isopentenyl diphosphate + 2 oxidized [2Fe-2S]-[ferredoxin] + H2O = (2E)-4-hydroxy-3-methylbut-2-enyl diphosphate + 2 reduced [2Fe-2S]-[ferredoxin] + 2 H(+) [RHEA:24488]
  dimethylallyl diphosphate + 2 oxidized [2Fe-2S]-[ferredoxin] + H2O = (2E)-4-hydroxy-3-methylbut-2-enyl diphosphate + 2 reduced [2Fe-2S]-[ferredoxin] + 2 H(+) [RHEA:24825]
